Methionine and cysteine metabolism in Bacteroides uniformis ERR2221138
Subsystem of AGORA2 Bacteroides uniformis ERR2221138, a genome-scale metabolic model of Bacteroides uniformis ERR2221138, version 2.01. It holds 15 reactions and 15 genes.

reaction | equation | compartment | EC | gene rule | PMID
AHCYSNS_r: S-adenosylhomocysteine nucleosidase reversible | S-Adenosyl-L-homocysteine + H2O <-> Adenine + S-Ribosyl-L-homocysteine | cytosol | 3.2.2.9 | (ERR2221138.contigs.RAST.CDS.1946 or ERR2221138.contigs.RAST.CDS.882) and (ERR2221138.contigs.RAST.CDS.882 or ERR2221138.contigs.RAST.CDS.1946) | -
RHCCE: S-ribosylhomocysteine cleavage enzyme | S-Ribosyl-L-homocysteine -> 4,5-dihydroxy-2,3-pentanedione + L-homocysteine | cytosol | 4.4.1.21 | ERR2221138.contigs.RAST.CDS.1947 | -
AHSERL3: O-Acetyl-L-homoserine acetate-lyase | O-Acetyl-L-homoserine + Reduced thioredoxin + thiosulfate(2-) <-> Acetate + H+ + L-homocysteine + Sulfite + Oxidized thioredoxin | cytosol | 2.5.1.49 | ERR2221138.contigs.RAST.CDS.3601 or ERR2221138.contigs.RAST.CDS.927 | -
CYSS3r: cysteine synthase (Thiosulfate) | O-Acetyl-L-serine + Reduced thioredoxin + thiosulfate(2-) <-> Acetate + L-cysteine + H+ + Sulfite + Oxidized thioredoxin | cytosol | 2.5.1.47 | ERR2221138.contigs.RAST.CDS.1862 or ERR2221138.contigs.RAST.CDS.754 | -
CYSDS: Cysteine Desulfhydrase | L-cysteine + H2O -> Hydrogen sulfide + Ammonium + Pyruvate | cytosol | 4.4.1.1 | ERR2221138.contigs.RAST.CDS.1135 | -
AHSERL2: O-acetylhomoserine (thiol)-lyase | O-Acetyl-L-homoserine + Hydrogen sulfide -> Acetate + H+ + L-homocysteine | cytosol | 2.5.1.49 | ERR2221138.contigs.RAST.CDS.927 or ERR2221138.contigs.RAST.CDS.3601 | -
METSr: 5-MethyltetrahydrofolateL-homocysteine S-methyltransferase | 5-Methyltetrahydrofolate + L-homocysteine <-> H+ + L-methionine + 5,6,7,8-Tetrahydrofolate | cytosol | 2.1.1.13 | ERR2221138.contigs.RAST.CDS.1245 or ERR2221138.contigs.RAST.CDS.3967 | -
METAT: Methionine Adenosyltransferase | ATP + H2O + L-methionine -> S-Adenosyl-L-methionine + phosphate + Diphosphate | cytosol | 2.5.1.6 | ERR2221138.contigs.RAST.CDS.2708 | -
METSOXR1r: L-methionine-S-oxide reductase, reversible | L-Methionine Sulfoxide + Reduced thioredoxin <-> H2O + L-methionine + Oxidized thioredoxin | cytosol | 1.8.4.13, 1.8.4.14 | ERR2221138.contigs.RAST.CDS.3474 | -
CYSS: cysteine synthase | O-Acetyl-L-serine + Hydrogen sulfide -> Acetate + L-cysteine + H+ | cytosol | 2.5.1.47 | ERR2221138.contigs.RAST.CDS.754 or ERR2221138.contigs.RAST.CDS.1862 | -
SHSL2: O-succinylhomoserine lyase (H2S), irreversible | Hydrogen sulfide + O-Succinyl-L-homoserine -> H+ + L-homocysteine + Succinate | cytosol | 4.2.99.9 | ERR2221138.contigs.RAST.CDS.3601 or ERR2221138.contigs.RAST.CDS.927 | -
CYSTL: cystathionine b-lyase | L-cystathionine + H2O -> L-homocysteine + Ammonium + Pyruvate | cytosol | 4.4.1.8 | ERR2221138.contigs.RAST.CDS.1135 | -
HSST: homoserine O-succinyltransferase | L-homoserine + Succinyl-CoA -> CoA + O-Succinyl-L-homoserine | cytosol | 2.3.1.46 | ERR2221138.contigs.RAST.CDS.476 | -
SERATi: Serine acetyltransferase (EC 2.3.1.30) | Acetyl-CoA + L-serine -> O-Acetyl-L-serine + CoA | cytosol | 2.3.1.30 | ERR2221138.contigs.RAST.CDS.1861 | -
r0060: L-Serine Ammonia-Lyase Ec:4.3.1.17 | L-serine -> Ammonium + Pyruvate | cytosol | 4.3.1.17 | ERR2221138.contigs.RAST.CDS.4041 and ERR2221138.contigs.RAST.CDS.4041 | -

Genes: ERR2221138.contigs.RAST.CDS.1946, ERR2221138.contigs.RAST.CDS.882, ERR2221138.contigs.RAST.CDS.927, ERR2221138.contigs.RAST.CDS.3601, ERR2221138.contigs.RAST.CDS.1135, ERR2221138.contigs.RAST.CDS.754, ERR2221138.contigs.RAST.CDS.1862, ERR2221138.contigs.RAST.CDS.476, ERR2221138.contigs.RAST.CDS.2708, ERR2221138.contigs.RAST.CDS.3474, ERR2221138.contigs.RAST.CDS.1245, ERR2221138.contigs.RAST.CDS.3967, ERR2221138.contigs.RAST.CDS.1947, ERR2221138.contigs.RAST.CDS.1861, ERR2221138.contigs.RAST.CDS.4041